Transport, Outer Membrane in Facklamia sourekii ATCC 700629
Subsystem of EMBL GEMs Facklamia sourekii ATCC 700629, a genome-scale metabolic model of Facklamia sourekii ATCC 700629. It holds 5 reactions and 1 gene.
The model file names no subsystems; reactions are grouped by the subsystem or pathway that their identifiers have in BiGG, VMH, KEGG or MetaCyc, so a group may be only a fragment of its pathway.

reaction | equation | compartment | EC | gene rule | PMID
14GLUCANtexi: 1,4-alpha-D-glucan transport via diffusion (extracellular to periplasm) irreversible | 1,4-alpha-D-glucan [extracellular space] -> 1,4-alpha-D-glucan [periplasm] | several | 2.4.1.161 | - | -
BZALCtex: Benzyl alcohol transport via diffusion (extraorganism to periplasm) | Benzyl alcohol [periplasm] <-> Benzyl alcohol [extracellular space] | several | - | - | -
FEENTERtonex: Fe-enterobactin transport via ton system (extracellular) | Fe-enterobactin [extracellular space] + H+ [periplasm] -> H+ [cytosol] + Fe-enterobactin [periplasm] | several | - | - | -
HPAtex: 4-hydroxyphenylacetate transport via diffusion (extracellular to periplasm) | 4-Hydroxyphenylacetate [extracellular space] <-> 4-Hydroxyphenylacetate [periplasm] | several | - | WP_051444801.1 | -
SALCHS4FEtonex: Salmochelin S4 Fe III transport via ton system extracellular | H+ [periplasm] + Salmochelin-S4-Fe-III [extracellular space] -> H+ [cytosol] + Salmochelin-S4-Fe-III [periplasm] | several | - | - | -